One subsystem of EMBL GEMs endosymbiont TC1 of Trimyema compressum, a genome-scale metabolic model of endosymbiont TC1 of Trimyema compressum: 47 reactions and 7 genes.
The model file names no subsystems; reactions are grouped by the subsystem or pathway that their identifiers have in BiGG, VMH, KEGG or MetaCyc, so a group may be only a fragment of its pathway.

- 2-dodecanoyl-sn-glycerol 3-phosphate [periplasm] -> 2-dodecanoyl-sn-glycerol 3-phosphate [cytosol]. 2-Acyl-sn-glycero-3-phosphatidate (n-C12:0) transporter via facilitated diffusion (periplasm), no gene assigned.
- 2-tetradecanoyl-sn-glycerol 3-phosphate [periplasm] -> 2-tetradecanoyl-sn-glycerol 3-phosphate [cytosol]. 2-Acyl-sn-glycero-3-phosphatidate (n-C14:0) transporter via facilitated diffusion (periplasm), no gene assigned.
- 2-hexadecanoyl-sn-glycerol 3-phosphate [periplasm] -> 2-hexadecanoyl-sn-glycerol 3-phosphate [cytosol]. 2-Acyl-sn-glycero-3-phosphatidate (n-C16:0) transporter via facilitated diffusion (periplasm), no gene assigned.
- 2-hexadec-9-enoyl-sn-glycerol 3-phosphate [periplasm] -> 2-hexadec-9-enoyl-sn-glycerol 3-phosphate [cytosol]. 2-Acyl-sn-glycero-3-phosphatidate (n-C16:1) transporter via facilitated diffusion (periplasm), no gene assigned.
- 2-octadecanoyl-sn-glycerol 3-phosphate [periplasm] -> 2-octadecanoyl-sn-glycerol 3-phosphate [cytosol]. 2-Acyl-sn-glycero-3-phosphatidate (n-C18:0) transporter via facilitated diffusion (periplasm), no gene assigned.
- 2-octadec-11-enoyl-sn-glycerol 3-phosphate [periplasm] -> 2-octadec-11-enoyl-sn-glycerol 3-phosphate [cytosol]. 2-Acyl-sn-glycero-3-phosphatidate (n-C18:1) transporter via facilitated diffusion (periplasm), no gene assigned.
- 2-Acyl-sn-glycero-3-phosphoethanolamine (n-C12:0) [periplasm] -> 2-Acyl-sn-glycero-3-phosphoethanolamine (n-C12:0) [cytosol]. 2-Acyl-sn-glycero-3-phosphoethanolamine (n-C12:0) transporter via facilitated diffusion (periplasm), no gene assigned.
- 2-Acyl-sn-glycero-3-phosphoethanolamine (n-C14:0) [periplasm] -> 2-Acyl-sn-glycero-3-phosphoethanolamine (n-C14:0) [cytosol]. 2-Acyl-sn-glycero-3-phosphoethanolamine (n-C14:0) transporter via facilitated diffusion (periplasm), no gene assigned.
- 2-Acyl-sn-glycero-3-phosphoethanolamine (n-C14:1) [periplasm] -> 2-Acyl-sn-glycero-3-phosphoethanolamine (n-C14:1) [cytosol]. 2-Acyl-sn-glycero-3-phosphoethanolamine (n-C14:1) transporter via facilitated diffusion (periplasm), no gene assigned.
- 2-Acyl-sn-glycero-3-phosphoethanolamine (n-C16:0) [periplasm] -> 2-Acyl-sn-glycero-3-phosphoethanolamine (n-C16:0) [cytosol]. 2-Acyl-sn-glycero-3-phosphoethanolamine (n-C16:0) transporter via facilitated diffusion (periplasm), no gene assigned.
- 2-Acyl-sn-glycero-3-phosphoethanolamine (n-C18:0) [periplasm] -> 2-Acyl-sn-glycero-3-phosphoethanolamine (n-C18:0) [cytosol]. 2-Acyl-sn-glycero-3-phosphoethanolamine (n-C18:0) transporter via facilitated diffusion (periplasm), no gene assigned.
- 2-Acyl-sn-glycero-3-phosphoethanolamine (n-C18:1) [periplasm] -> 2-Acyl-sn-glycero-3-phosphoethanolamine (n-C18:1) [cytosol]. 2-Acyl-sn-glycero-3-phosphoethanolamine (n-C18:1) transporter via facilitated diffusion (periplasm), no gene assigned.
- 2-Acyl-sn-glycero-3-phosphoglycerol (n-C12:0) [periplasm] -> 2-Acyl-sn-glycero-3-phosphoglycerol (n-C12:0) [cytosol]. 2-Acyl-sn-glycero-3-phosphoglycerol (n-C12:0) transporter via facilitated diffusion (periplasm), no gene assigned.
- 2-Acyl-sn-glycero-3-phosphoglycerol (n-C14:0) [periplasm] -> 2-Acyl-sn-glycero-3-phosphoglycerol (n-C14:0) [cytosol]. 2-Acyl-sn-glycero-3-phosphoglycerol (n-C14:0) transporter via facilitated diffusion (periplasm), no gene assigned.
- 2-Acyl-sn-glycero-3-phosphoglycerol (n-C18:0) [periplasm] -> 2-Acyl-sn-glycero-3-phosphoglycerol (n-C18:0) [cytosol]. 2-Acyl-sn-glycero-3-phosphoglycerol (n-C18:0) transporter via facilitated diffusion (periplasm), no gene assigned.
- 2-Acyl-sn-glycero-3-phosphoglycerol (n-C18:1) [periplasm] -> 2-Acyl-sn-glycero-3-phosphoglycerol (n-C18:1) [cytosol]. 2-Acyl-sn-glycero-3-phosphoglycerol (n-C18:1) transporter via facilitated diffusion (periplasm), no gene assigned.
- 5-Dehydro-D-gluconate [periplasm] + H+ [periplasm] <-> 5-Dehydro-D-gluconate [cytosol] + H+ [cytosol]. 5-Dehydro-D-gluconate transport via proton symport, reversible (periplasm), no gene assigned.
- Aminoimidazole-riboside [periplasm] <-> Aminoimidazole-riboside [cytosol]. Aminoimidazole riboside facilitated transport periplasm, no gene assigned.
- ATP [cytosol] + H2O [cytosol] + D-Alanyl-D-alanine [periplasm] -> ADP [cytosol] + D-Alanyl-D-alanine [cytosol] + H+ [cytosol] + Phosphate [cytosol]. D-alanyl-D-alanine (DalaDala) transport via ABC system (periplasm), no gene assigned.
- ATP [cytosol] + H2O [cytosol] + Calcium [periplasm] -> ADP [cytosol] + Calcium [cytosol] + H+ [cytosol] + Phosphate [cytosol]. Calcium transport via ABC system (periplasm) (EC 3.6.3.8), encoded by WP_088369223.1.
- Cytidine [periplasm] + H+ [periplasm] <-> Cytidine [cytosol] + H+ [cytosol]. Cytidine transport in via proton symport (periplasm), no gene assigned.
- H+ [periplasm] + D Arabinose [cytosol] -> H+ [cytosol] + D Arabinose [periplasm]. D-arabinose transport via proton antiport (periplasm), encoded by WP_088370192.1.
- GTP [cytosol] + H2O [cytosol] + Fe3+ [periplasm] -> Fe3+ [cytosol] + GDP [cytosol] + H+ [cytosol] + Phosphate [cytosol]. Iron (III) transport via ABC system (GTP) (periplasm), encoded by WP_088369877.1.
- H2O [periplasm] <-> H2O [cytosol]. H2O transport via diffusion (periplasm), spontaneous (no gene).
- ATP [cytosol] + H2O [cytosol] + L-Histidine [periplasm] -> ADP [cytosol] + H+ [cytosol] + L-Histidine [cytosol] + Phosphate [cytosol]. L-histidine transport via ABC system (periplasm) (EC 3.6.3.21), no gene assigned.
- ATP [cytosol] + H2O [cytosol] + 1,2-didodecanoyl-sn-glycerol 3-phosphate [cytosol] -> ADP [cytosol] + H+ [cytosol] + Phosphate [cytosol] + 1,2-didodecanoyl-sn-glycerol 3-phosphate [periplasm]. Phosphatidate transport via ABC system (n-C12:0, periplasm), encoded by WP_088370171.1.
- ATP [cytosol] + H2O [cytosol] + 1,2-ditetradecanoyl-sn-glycerol 3-phosphate [cytosol] -> ADP [cytosol] + H+ [cytosol] + Phosphate [cytosol] + 1,2-ditetradecanoyl-sn-glycerol 3-phosphate [periplasm]. Phosphatidate transport via ABC system (n-C14:0, periplasm), encoded by WP_088370171.1.
- ATP [cytosol] + H2O [cytosol] + 1,2-dihexadecanoyl-sn-glycerol 3-phosphate [cytosol] -> ADP [cytosol] + H+ [cytosol] + Phosphate [cytosol] + 1,2-dihexadecanoyl-sn-glycerol 3-phosphate [periplasm]. Phosphatidate transport via ABC system (n-C16:0, periplasm), encoded by WP_088370171.1.
- ATP [cytosol] + H2O [cytosol] + 1,2-dihexadec-9-enoyl-sn-glycerol 3-phosphate [cytosol] -> ADP [cytosol] + H+ [cytosol] + Phosphate [cytosol] + 1,2-dihexadec-9-enoyl-sn-glycerol 3-phosphate [periplasm]. Phosphatidate transport via ABC system (n-C16:1, periplasm), encoded by WP_088370171.1.
- ATP [cytosol] + H2O [cytosol] + 1,2-dioctadecanoyl-sn-glycerol 3-phosphate [cytosol] -> ADP [cytosol] + H+ [cytosol] + Phosphate [cytosol] + 1,2-dioctadecanoyl-sn-glycerol 3-phosphate [periplasm]. Phosphatidate transport via ABC system (n-C18:0, periplasm), encoded by WP_088370171.1.
- ATP [cytosol] + H2O [cytosol] + 1,2-dioctadec-11-enoyl-sn-glycerol 3-phosphate [cytosol] -> ADP [cytosol] + H+ [cytosol] + Phosphate [cytosol] + 1,2-dioctadec-11-enoyl-sn-glycerol 3-phosphate [periplasm]. Phosphatidate transport via ABC system (n-C18:1, periplasm), encoded by WP_088370171.1.
- ATP [cytosol] + H2O [cytosol] + Phosphatidylethanolamine (didodecanoyl, n-C12:0) [cytosol] -> ADP [cytosol] + H+ [cytosol] + Phosphate [cytosol] + Phosphatidylethanolamine (didodecanoyl, n-C12:0) [periplasm]. Phosphatidylethanolamine transport via ABC system (n-C12:0, periplasm), encoded by WP_088370171.1.
- ATP [cytosol] + H2O [cytosol] + Phosphatidylethanolamine (ditetradecanoyl, n-C14:0) [cytosol] -> ADP [cytosol] + H+ [cytosol] + Phosphate [cytosol] + Phosphatidylethanolamine (ditetradecanoyl, n-C14:0) [periplasm]. Phosphatidylethanolamine transport via ABC system (n-C14:0, periplasm), encoded by WP_088370171.1.
- ATP [cytosol] + H2O [cytosol] + Phosphatidylethanolamine (ditetradec-7-enoyl, n-C14:1) [cytosol] -> ADP [cytosol] + H+ [cytosol] + Phosphate [cytosol] + Phosphatidylethanolamine (ditetradec-7-enoyl, n-C14:1) [periplasm]. Phosphatidylethanolamine transport via ABC system (n-C14:1, periplasm), encoded by WP_088370171.1.
- ATP [cytosol] + H2O [cytosol] + Phosphatidylethanolamine (dihexadecanoyl, n-C16:0) [cytosol] -> ADP [cytosol] + H+ [cytosol] + Phosphate [cytosol] + Phosphatidylethanolamine (dihexadecanoyl, n-C16:0) [periplasm]. Phosphatidylethanolamine transport via ABC system (n-C16:0, periplasm), encoded by WP_088370171.1.
- ATP [cytosol] + H2O [cytosol] + Phosphatidylethanolamine (dioctadecanoyl, n-C18:0) [cytosol] -> ADP [cytosol] + H+ [cytosol] + Phosphate [cytosol] + Phosphatidylethanolamine (dioctadecanoyl, n-C18:0) [periplasm]. Phosphatidylethanolamine transport via ABC system (n-C18:0, periplasm), encoded by WP_088370171.1.
- ATP [cytosol] + H2O [cytosol] + Phosphatidylethanolamine (dioctadec-11-enoyl, n-C18:1) [cytosol] -> ADP [cytosol] + H+ [cytosol] + Phosphate [cytosol] + Phosphatidylethanolamine (dioctadec-11-enoyl, n-C18:1) [periplasm]. Phosphatidylethanolamine transport via ABC system (n-C18:1, periplasm), encoded by WP_088370171.1.
- ATP [cytosol] + H2O [cytosol] + Phosphatidylglycerol (didodecanoyl, n-C12:0) [cytosol] -> ADP [cytosol] + H+ [cytosol] + Phosphate [cytosol] + Phosphatidylglycerol (didodecanoyl, n-C12:0) [periplasm]. Phosphatidylglycerol transport via ABC system (n-C12:0, periplasm), encoded by WP_088370171.1.
- ATP [cytosol] + H2O [cytosol] + Phosphatidylglycerol (ditetradecanoyl, n-C14:0) [cytosol] -> ADP [cytosol] + H+ [cytosol] + Phosphate [cytosol] + Phosphatidylglycerol (ditetradecanoyl, n-C14:0) [periplasm]. Phosphatidylglycerol transport via ABC system (n-C14:0, periplasm), encoded by WP_088370171.1.
- ATP [cytosol] + H2O [cytosol] + Phosphatidylglycerol (dioctadecanoyl, n-C18:0) [cytosol] -> ADP [cytosol] + H+ [cytosol] + Phosphate [cytosol] + Phosphatidylglycerol (dioctadecanoyl, n-C18:0) [periplasm]. Phosphatidylglycerol transport via ABC system (n-C18:0, periplasm), encoded by WP_088370171.1.
- ATP [cytosol] + H2O [cytosol] + Phosphatidylglycerol (dioctadec-11-enoyl, n-C18:1) [cytosol] -> ADP [cytosol] + H+ [cytosol] + Phosphate [cytosol] + Phosphatidylglycerol (dioctadec-11-enoyl, n-C18:1) [periplasm]. Phosphatidylglycerol transport via ABC system (n-C18:1, periplasm), encoded by WP_088370171.1.
- ATP [cytosol] + H2O [cytosol] + Putrescine [periplasm] -> ADP [cytosol] + H+ [cytosol] + Phosphate [cytosol] + Putrescine [cytosol]. Putrescine transport via ABC system (periplasm) (EC 3.6.3.31), encoded by WP_088369073.1.
- Ornithine [cytosol] + Putrescine [periplasm] <-> Putrescine [cytosol] + Ornithine [periplasm]. Putrescine/ornithine antiporter (periplasm), no gene assigned.
- Pyridoxamine [periplasm] -> Pyridoxamine [cytosol]. Pyridoxamine import, no gene assigned.
- Spermidine [cytosol] + H+ [periplasm] -> H+ [cytosol] + Spermidine [periplasm]. Spermidine transport out via proton antiport (periplasm), encoded by WP_088369997.1.
- H+ [periplasm] + Arsenate [periplasm] <-> Arsenate [cytosol] + H+ [cytosol]. Arsenate reversible transport via symport (periplasm), encoded by WP_088369922.1.
- Arsenate [cytosol] + Sodium [periplasm] -> Sodium [cytosol] + Arsenate [periplasm]. Arsenate transporter via sodium antiport (periplasm), no gene assigned.

Genes: WP_088369922.1, WP_088369223.1, WP_088370192.1, WP_088369877.1, WP_088370171.1, WP_088369073.1, WP_088369997.1

Subsystem: Transport, Inner Membrane